UMP biosynthesis via salvage pathway in Paenarthrobacter nitroguajacolicus

Class: Pyrimidine metabolism. Proteins placed by automatic annotation (unreviewed entries).

Sub-pathway: UMP from uracil
Step 1 of 1: uracil phosphoribosyltransferase (EC 2.4.2.9). Genes: upp (FQP90_14410, A0A558GWI1)
  UMP + diphosphate = 5-phospho-alpha-D-ribose 1-diphosphate + uracil [RHEA:13017]
